Organism: Strigops habroptila. Proteins placed by automatic annotation (unreviewed entries).

Member. Genes: INPP4A (A0A672UP38)
  1D-myo-inositol 3,4-bisphosphate + H2O = 1D-myo-inositol 3-phosphate + phosphate [RHEA:43388]
  1D-myo-inositol 1,3,4-trisphosphate + H2O = 1D-myo-inositol 1,3-bisphosphate + phosphate [RHEA:43392]
Member. Genes: INPP4A (A0A672UP42)
  1D-myo-inositol 1,3,4-trisphosphate + H2O = 1D-myo-inositol 1,3-bisphosphate + phosphate [RHEA:43392]
  1D-myo-inositol 3,4-bisphosphate + H2O = 1D-myo-inositol 3-phosphate + phosphate [RHEA:43388]

Pathway: phosphatidylinositol signaling pathway (signal transduction) in Strigops habroptila.
